Organism: Cylindrospermum stagnale PCC 7417. Proteins placed by automatic annotation (unreviewed entries).

Member: aconitate hydratase (EC 4.2.1.3); 2-methylisocitrate dehydratase (EC 4.2.1.99). Genes: Cylst_2806 (K9WYX2)
  citrate = D-threo-isocitrate [RHEA:10336]
  (2S,3R)-3-hydroxybutane-1,2,3-tricarboxylate = 2-methyl-cis-aconitate + H2O [RHEA:17941]

Pathway: propanoate degradation (organic acid metabolism) in Cylindrospermum stagnale PCC 7417.
